Organism: Oryza sativa ssp. japonica
Source: MapMan bin assignment (PLAZA 5.0)

Small component SAE1 (1):
- LOC4350554 (SUMO-activating enzyme subunit 1A)

Large component SAE2 (1):
- LOC4343750 (SUMO-activating enzyme subunit 2)

MapMan bin: Protein homeostasis > ubiquitin-proteasome system > ubiquitin-fold protein conjugation > SUMO conjugation (sumoylation) > SUMO activating E1 heterodimer
Identifier: 19.2.2.2.2
Parent bin: Protein homeostasis > ubiquitin-proteasome system > ubiquitin-fold protein conjugation > SUMO conjugation (sumoylation)
Child terms with annotated genes: Protein homeostasis > ubiquitin-proteasome system > ubiquitin-fold protein conjugation > SUMO conjugation (sumoylation) > SUMO activating E1 heterodimer > small component SAE1 (1); Protein homeostasis > ubiquitin-proteasome system > ubiquitin-fold protein conjugation > SUMO conjugation (sumoylation) > SUMO activating E1 heterodimer > large component SAE2 (1)
